Organism: Alloscardovia omnicolens F0580. Proteins placed by automatic annotation (unreviewed entries).

Sub-pathway: (R)-pantoate from 3-methyl-2-oxobutanoate
Step 2 of 2: 2-dehydropantoate 2-reductase (EC 1.1.1.169). Genes: HMPREF9244_01422 (U1SDG3)
  (R)-pantoate + NADP(+) = 2-dehydropantoate + NADPH + H(+) [RHEA:16233]

Pathway: (R)-pantothenate biosynthesis (cofactor biosynthesis) in Alloscardovia omnicolens F0580.
